DTDP-L-rhamnose biosynthesis in Nocardioides ginsengisegetis

Class: Carbohydrate biosynthesis. Proteins placed by automatic annotation (unreviewed entries).

Other members. Genes: FB382_000145 (A0A7W3P7X8)
